Organism: Lentzea albida. Proteins placed by automatic annotation (unreviewed entries).

Sub-pathway: pyridoxine 5'-phosphate from D-erythrose 4-phosphate
Step 3 of 5: phosphoserine transaminase (EC 2.6.1.52). Genes: serC (SAMN04488000_101576, A0A1H9BK16)
  O-phospho-L-serine + 2-oxoglutarate = 3-phosphooxypyruvate + L-glutamate [RHEA:14329]
  4-(phosphooxy)-L-threonine + 2-oxoglutarate = (R)-3-hydroxy-2-oxo-4-phosphooxybutanoate + L-glutamate [RHEA:16573]

Pathway: pyridoxine 5'-phosphate biosynthesis (cofactor biosynthesis) in Lentzea albida.
